Organism: Trifolium pratense
Source: MapMan bin assignment (PLAZA 5.0)

Genes assigned to this bin (2):
- TPR.G2631
- TPR.G32009

MapMan bin: Protein homeostasis > protein quality control > ER Quality Control (ERQC) machinery > calnexin/calreticulin chaperone system > CNX-CRT cycle > lectin chaperone (CRT)
Identifier: 19.1.1.1.1.2
Parent bin: Protein homeostasis > protein quality control > ER Quality Control (ERQC) machinery > calnexin/calreticulin chaperone system > CNX-CRT cycle
